Organism: Citrus clementina
Source: MapMan bin assignment (PLAZA 5.0)

Genes assigned to this bin (1):
- LOC18032626 (chlorophyll a-b binding protein 7, chloroplastic)

MapMan bin: Photosynthesis > photophosphorylation > photosystem II > LHC-II complex > component LHCq
Identifier: 1.1.1.1.5
Parent bin: Photosynthesis > photophosphorylation > photosystem II > LHC-II complex
